A KEGG organism pathway
Organism: Fermentimonas caenicola (Prokaryotes > Bacteria > Bacteroidota > Fermentimonas)
Projected from a reference pathway through KEGG orthologs, so not all of it need apply to this organism.
Only part of this genome's gene assignments is listed here.

Reaction sequence 1 (genes listed for only part of it)
(1) D-Galactose <=> alpha-D-Galactose (R10619, EC 5.1.3.3). Catalysed by aldose 1-epimerase: ING2E5B_1379.
(2) alpha-D-Galactose => alpha-D-Galactose 1-phosphate. ATP + alpha-D-Galactose <=> ADP + alpha-D-Galactose 1-phosphate (R01092, EC 2.7.1.6). Catalysed by galactokinase: ING2E5B_1110.
(3) alpha-D-Galactose 1-phosphate + UDP-glucose <=> UDP-alpha-D-galactose + D-Glucose 1-phosphate. Reaction R00955.
(4) UDP-alpha-D-galactose <=> UDP-glucose. UDP-glucose <=> UDP-alpha-D-galactose (R00291, EC 5.1.3.2). Catalysed by UDP-glucose 4-epimerase: galE (ING2E5B_1249).

Further reactions
D-Tagatose 6-phosphate <=> D-Tagatose 1,6-bisphosphate. D-Tagatose 6-phosphate + ATP <=> D-Tagatose 1,6-bisphosphate + ADP (R03236, EC 2.7.1.11). Catalysed by 6-phosphofructokinase 1: pfkA2 (ING2E5B_1564); ATP-dependent phosphofructokinase / diphosphate-dependent phosphofructokinase: pfkA3 (ING2E5B_2100).
D-Tagatose 6-phosphate <=> D-Tagatose 1,6-bisphosphate. CTP + D-Tagatose 6-phosphate <=> CDP + D-Tagatose 1,6-bisphosphate (R03237, EC 2.7.1.11). Catalysed by 6-phosphofructokinase 1: pfkA2.
D-Tagatose 6-phosphate <=> D-Tagatose 1,6-bisphosphate. UTP + D-Tagatose 6-phosphate <=> UDP + D-Tagatose 1,6-bisphosphate (R03238, EC 2.7.1.11). Catalysed by 6-phosphofructokinase 1: pfkA2.
D-Tagatose 6-phosphate <=> D-Tagatose 1,6-bisphosphate. ITP + D-Tagatose 6-phosphate <=> IDP + D-Tagatose 1,6-bisphosphate (R03239, EC 2.7.1.11). Catalysed by 6-phosphofructokinase 1: pfkA2.
alpha-D-Glucose <=> alpha-D-Glucose 6-phosphate. ATP + alpha-D-Glucose <=> ADP + alpha-D-Glucose 6-phosphate (R01786, EC 2.7.1.2). Catalysed by glucokinase: ING2E5B_0547, ING2E5B_1462.
Galactan => D-Galactose. Galactan + H2O <=> D-Galactose + Galactan (R01105, EC 3.2.1.23). Catalysed by beta-galactosidase: ING2E5B_1437.
Sucrose => D-Glucose + D-Fructose. Sucrose + H2O <=> D-Fructose + D-Glucose (R00801, EC 3.2.1.26). Catalysed by beta-fructofuranosidase: ING2E5B_0613.
Raffinose => Melibiose. Raffinose + H2O <=> Melibiose + D-Fructose (R02410, EC 3.2.1.26). Catalysed by beta-fructofuranosidase: ING2E5B_0613.
Stachyose => D-Gal alpha 1->6D-Gal alpha 1->6D-Glucose. Stachyose + H2O <=> D-Gal alpha 1->6D-Gal alpha 1->6D-Glucose + D-Fructose (R03635, EC 3.2.1.26). Catalysed by beta-fructofuranosidase: ING2E5B_0613.
D-Galactosamine 6-phosphate => D-Tagatose 6-phosphate. D-Galactosamine 6-phosphate + H2O <=> D-Tagatose 6-phosphate + Ammonia (R08365, EC 3.5.99.-). Catalysed by D-galactosamine 6-phosphate deaminase/isomerase: ING2E5B_2387.

The pathway described above: Galactose metabolism - Fermentimonas caenicola
KEGG pathway pbt00052
Class: Metabolism > Carbohydrate metabolism
